Paraburkholderia_fungorum_MAG_05_testmultiplegenomes (TheMEMOLab/SalmonMicrobialGenomeAtlas_SMGA): Reactions with no subsystem (part 3 of 4)
Organism: Paraburkholderia fungorum
346 reactions and 332 genes.

170. anteisoheptadecanoyl Phosphatidylglycerophosphate phosphohydrolase (R_rxn10266), EC 3.1.3.27
   H2O + pgpai17 → H+ + Phosphate + pgai17  (cytosol)
   Genes: Paraburkholderia_fungorum_MAG_05__testmultiplegenomes.RAST.CDS.3130

171. isotetradecanoyl CDPdiacylglycerol sn glycerol 3 phosphate 3 phosphatidyltransferase (R_rxn10261), EC 2.7.8.5
   Glycerol 3-phosphate + cdpditdecg ⇌ CMP + pgpi14  (cytosol)
   Genes: Paraburkholderia_fungorum_MAG_05__testmultiplegenomes.RAST.CDS.4439

172. isotetradecanoyl Phosphatidylglycerophosphate phosphohydrolase (R_rxn10267), EC 3.1.3.27
   H2O + pgpi14 → H+ + Phosphate + pgi14  (cytosol)
   Genes: Paraburkholderia_fungorum_MAG_05__testmultiplegenomes.RAST.CDS.3130

173. isopentadecanoyl CDPdiacylglycerol sn glycerol 3 phosphate 3 phosphatidyltransferase (R_rxn10262), EC 2.7.8.5
   Glycerol 3-phosphate + cdpdipdecg ⇌ CMP + pgpi15  (cytosol)
   Genes: Paraburkholderia_fungorum_MAG_05__testmultiplegenomes.RAST.CDS.4439

174. isopentadecanoyl Phosphatidylglycerophosphate phosphohydrolase (R_rxn10268), EC 3.1.3.27
   H2O + pgpi15 → H+ + Phosphate + pgi15  (cytosol)
   Genes: Paraburkholderia_fungorum_MAG_05__testmultiplegenomes.RAST.CDS.3130

175. anteisopentadecanoyl CDPdiacylglycerol sn glycerol 3 phosphate 3 phosphatidyltransferase (R_rxn10263), EC 2.7.8.5
   Glycerol 3-phosphate + cdpdaipdecg ⇌ CMP + pgpai15  (cytosol)
   Genes: Paraburkholderia_fungorum_MAG_05__testmultiplegenomes.RAST.CDS.4439

176. anteisopentadecanoyl Phosphatidylglycerophosphate phosphohydrolase (R_rxn10269), EC 3.1.3.27
   H2O + pgpai15 → H+ + Phosphate + pgai15  (cytosol)
   Genes: Paraburkholderia_fungorum_MAG_05__testmultiplegenomes.RAST.CDS.3130

177. isohexadecanoyl CDPdiacylglycerol sn glycerol 3 phosphate 3 phosphatidyltransferase (R_rxn10264), EC 2.7.8.5
   Glycerol 3-phosphate + cdpdihdecg ⇌ CMP + pgpi16  (cytosol)
   Genes: Paraburkholderia_fungorum_MAG_05__testmultiplegenomes.RAST.CDS.4439

178. isohexadecanoyl Phosphatidylglycerophosphate phosphohydrolase (R_rxn10270), EC 3.1.3.27
   H2O + pgpi16 → H+ + Phosphate + pgi16  (cytosol)
   Genes: Paraburkholderia_fungorum_MAG_05__testmultiplegenomes.RAST.CDS.3130

179. Phosphatidylserine syntase n C12 0 (R_rxn09205), EC 2.7.8.8
   L-Serine + CDP-1,2-didodecanoylglycerol → 2 H+ + CMP + Phosphatidylserine (didodecanoyl, n-C12:0)  (cytosol)
   Genes: Paraburkholderia_fungorum_MAG_05__testmultiplegenomes.RAST.CDS.8345

180. Phosphatidylserine decarboxylase n C12 0 (R_rxn09197), EC 4.1.1.65
   2 H+ + Phosphatidylserine (didodecanoyl, n-C12:0) → CO2 + Phosphatidylethanolamine (didodecanoyl, n-C12:0)  (cytosol)
   Genes: Paraburkholderia_fungorum_MAG_05__testmultiplegenomes.RAST.CDS.8346

181. Phosphatidylserine syntase n C14 0 (R_rxn09206), EC 2.7.8.8
   L-Serine + CDP-1,2-ditetradecanoylglycerol → 2 H+ + CMP + Phosphatidylserine (ditetradecanoyl, n-C14:0)  (cytosol)
   Genes: Paraburkholderia_fungorum_MAG_05__testmultiplegenomes.RAST.CDS.8345

182. Phosphatidylserine decarboxylase n C14 0 (R_rxn09198), EC 4.1.1.65
   2 H+ + Phosphatidylserine (ditetradecanoyl, n-C14:0) → CO2 + Phosphatidylethanolamine (ditetradecanoyl, n-C14:0)  (cytosol)
   Genes: Paraburkholderia_fungorum_MAG_05__testmultiplegenomes.RAST.CDS.8346

183. Phosphatidylserine syntase n C14 1 (R_rxn09207), EC 2.7.8.8
   L-Serine + CDP-1,2-ditetradec-7-enoylglycerol → 2 H+ + CMP + Phosphatidylserine (ditetradec-7-enoyl, n-C14:1)  (cytosol)
   Genes: Paraburkholderia_fungorum_MAG_05__testmultiplegenomes.RAST.CDS.8345

184. Phosphatidylserine decarboxylase n C14 1 (R_rxn09199), EC 4.1.1.65
   2 H+ + Phosphatidylserine (ditetradec-7-enoyl, n-C14:1) → CO2 + Phosphatidylethanolamine (ditetradec-7-enoyl, n-C14:1)  (cytosol)
   Genes: Paraburkholderia_fungorum_MAG_05__testmultiplegenomes.RAST.CDS.8346

185. Phosphatidylserine syntase n C16 0 (R_rxn09208), EC 2.7.8.8
   L-Serine + CDP-1,2-dihexadecanoylglycerol → 2 H+ + CMP + Phosphatidylserine (dihexadecanoyl, n-C16:0)  (cytosol)
   Genes: Paraburkholderia_fungorum_MAG_05__testmultiplegenomes.RAST.CDS.8345

186. Phosphatidylserine decarboxylase n C16 0 (R_rxn09200), EC 4.1.1.65
   2 H+ + Phosphatidylserine (dihexadecanoyl, n-C16:0) → CO2 + Phosphatidylethanolamine (dihexadecanoyl, n-C16:0)  (cytosol)
   Genes: Paraburkholderia_fungorum_MAG_05__testmultiplegenomes.RAST.CDS.8346

187. Phosphatidylserine syntase n C16 1 (R_rxn09209), EC 2.7.8.8
   L-Serine + CDP-1,2-dihexadec-9-enoylglycerol → 2 H+ + CMP + Phosphatidylserine (dihexadec-9-enoyl, n-C16:1)  (cytosol)
   Genes: Paraburkholderia_fungorum_MAG_05__testmultiplegenomes.RAST.CDS.8345

188. Phosphatidylserine decarboxylase n C16 1 (R_rxn09201), EC 4.1.1.65
   2 H+ + Phosphatidylserine (dihexadec-9-enoyl, n-C16:1) → CO2 + Phosphatidylethanolamine (dihexadec-9enoyl, n-C16:1)  (cytosol)
   Genes: Paraburkholderia_fungorum_MAG_05__testmultiplegenomes.RAST.CDS.8346

189. Phosphatidylserine syntase n C18 0 (R_rxn09210), EC 2.7.8.8
   L-Serine + CDP-1,2-dioctadecanoylglycerol → 2 H+ + CMP + Phosphatidylserine (dioctadecanoyl, n-C18:0)  (cytosol)
   Genes: Paraburkholderia_fungorum_MAG_05__testmultiplegenomes.RAST.CDS.8345

190. Phosphatidylserine decarboxylase n C18 0 (R_rxn09202), EC 4.1.1.65
   2 H+ + Phosphatidylserine (dioctadecanoyl, n-C18:0) → CO2 + Phosphatidylethanolamine (dioctadecanoyl, n-C18:0)  (cytosol)
   Genes: Paraburkholderia_fungorum_MAG_05__testmultiplegenomes.RAST.CDS.8346

191. Phosphatidylserine syntase n C18 1 (R_rxn09211), EC 2.7.8.8
   L-Serine + CDP-1,2-dioctadec-11-enoylglycerol → 2 H+ + CMP + Phosphatidylserine (dioctadec-11-enoyl, n-C18:1)  (cytosol)
   Genes: Paraburkholderia_fungorum_MAG_05__testmultiplegenomes.RAST.CDS.8345

192. Phosphatidylserine decarboxylase n C18 1 (R_rxn09203), EC 4.1.1.65
   2 H+ + Phosphatidylserine (dioctadec-11-enoyl, n-C18:1) → CO2 + Phosphatidylethanolamine (dioctadec-11-enoyl, n-C18:1)  (cytosol)
   Genes: Paraburkholderia_fungorum_MAG_05__testmultiplegenomes.RAST.CDS.8346

193. isoheptadecanoyl CDPdiacylglycerol serine O phosphatidyltransferase (R_rxn10226), EC 2.7.8.8
   L-Serine + cdpdihpdecg → 2 H+ + CMP + psi17  (cytosol)
   Genes: Paraburkholderia_fungorum_MAG_05__testmultiplegenomes.RAST.CDS.8345

194. isoheptadecanoyl phosphatidylserine decarboxylase (R_rxn10232), EC 4.1.1.65
   2 H+ + psi17 → CO2 + pei17  (cytosol)
   Genes: Paraburkholderia_fungorum_MAG_05__testmultiplegenomes.RAST.CDS.8346

195. anteisoheptadecanoyl CDPdiacylglycerol serine O phosphatidyltransferase (R_rxn10227), EC 2.7.8.8
   L-Serine + cdpdaihpdecg → 2 H+ + CMP + psai17  (cytosol)
   Genes: Paraburkholderia_fungorum_MAG_05__testmultiplegenomes.RAST.CDS.8345

196. anteisoheptadecanoyl phosphatidylserine decarboxylase (R_rxn10233), EC 4.1.1.65
   2 H+ + psai17 → CO2 + peai17  (cytosol)
   Genes: Paraburkholderia_fungorum_MAG_05__testmultiplegenomes.RAST.CDS.8346

197. isotetradecanoyl CDPdiacylglycerol serine O phosphatidyltransferase (R_rxn10228), EC 2.7.8.8
   L-Serine + cdpditdecg → 2 H+ + CMP + psi14  (cytosol)
   Genes: Paraburkholderia_fungorum_MAG_05__testmultiplegenomes.RAST.CDS.8345

198. isotetradecanoyl phosphatidylserine decarboxylase (R_rxn10234), EC 4.1.1.65
   2 H+ + psi14 → CO2 + pei14  (cytosol)
   Genes: Paraburkholderia_fungorum_MAG_05__testmultiplegenomes.RAST.CDS.8346

199. isopentadecanoyl CDPdiacylglycerol serine O phosphatidyltransferase (R_rxn10229), EC 2.7.8.8
   L-Serine + cdpdipdecg → 2 H+ + CMP + psi15  (cytosol)
   Genes: Paraburkholderia_fungorum_MAG_05__testmultiplegenomes.RAST.CDS.8345

200. isopentadecanoyl phosphatidylserine decarboxylase (R_rxn10235), EC 4.1.1.65
   2 H+ + psi15 → CO2 + pei15  (cytosol)
   Genes: Paraburkholderia_fungorum_MAG_05__testmultiplegenomes.RAST.CDS.8346

201. anteisopentadecanoyl CDPdiacylglycerol serine O phosphatidyltransferase (R_rxn10230), EC 2.7.8.8
   L-Serine + cdpdaipdecg → 2 H+ + CMP + psai15  (cytosol)
   Genes: Paraburkholderia_fungorum_MAG_05__testmultiplegenomes.RAST.CDS.8345

202. anteisopentadecanoyl phosphatidylserine decarboxylase (R_rxn10236), EC 4.1.1.65
   2 H+ + psai15 → CO2 + peai15  (cytosol)
   Genes: Paraburkholderia_fungorum_MAG_05__testmultiplegenomes.RAST.CDS.8346

203. isohexadecanoyl CDPdiacylglycerol serine O phosphatidyltransferase (R_rxn10231), EC 2.7.8.8
   L-Serine + cdpdihdecg → 2 H+ + CMP + psi16  (cytosol)
   Genes: Paraburkholderia_fungorum_MAG_05__testmultiplegenomes.RAST.CDS.8345

204. isohexadecanoyl phosphatidylserine decarboxylase (R_rxn10237), EC 4.1.1.65
   2 H+ + psi16 → CO2 + pei16  (cytosol)
   Genes: Paraburkholderia_fungorum_MAG_05__testmultiplegenomes.RAST.CDS.8346

205. acyl CoA dehydrogenase hexadecanoyl CoA (R_rxn05732)
   H+ + NADH + Trans-Hexadec-2-enoyl-CoA → NAD+ + Palmitoyl-CoA (n-C16:0CoA)  (cytosol)
   Genes: Paraburkholderia_fungorum_MAG_05__testmultiplegenomes.RAST.CDS.1660

206. RXN0 6973c (R_rxn05737), EC 1.14.14.5
   O2 + Taurine + Reduced FMN → H2O + H+ + FMN + Sulfite + Aminoacetaldehyde  (cytosol)
   Genes: Paraburkholderia_fungorum_MAG_05__testmultiplegenomes.RAST.CDS.1590

207. aldehyde dehydrogenase aminoacetaldehyde NAD (R_rxn05735)
   H2O + NAD+ + Aminoacetaldehyde → 2 H+ + NADH + Glycine  (cytosol)
   Genes: Paraburkholderia_fungorum_MAG_05__testmultiplegenomes.RAST.CDS.851 or Paraburkholderia_fungorum_MAG_05__testmultiplegenomes.RAST.CDS.7555 or Paraburkholderia_fungorum_MAG_05__testmultiplegenomes.RAST.CDS.1349 or Paraburkholderia_fungorum_MAG_05__testmultiplegenomes.RAST.CDS.8875 or Paraburkholderia_fungorum_MAG_05__testmultiplegenomes.RAST.CDS.9469 or Paraburkholderia_fungorum_MAG_05__testmultiplegenomes.RAST.CDS.5611 or Paraburkholderia_fungorum_MAG_05__testmultiplegenomes.RAST.CDS.3984 or Paraburkholderia_fungorum_MAG_05__testmultiplegenomes.RAST.CDS.3706 or Paraburkholderia_fungorum_MAG_05__testmultiplegenomes.RAST.CDS.4095 or Paraburkholderia_fungorum_MAG_05__testmultiplegenomes.RAST.CDS.8157 or Paraburkholderia_fungorum_MAG_05__testmultiplegenomes.RAST.CDS.4783 or Paraburkholderia_fungorum_MAG_05__testmultiplegenomes.RAST.CDS.1691 or Paraburkholderia_fungorum_MAG_05__testmultiplegenomes.RAST.CDS.8172 or Paraburkholderia_fungorum_MAG_05__testmultiplegenomes.RAST.CDS.1497 or Paraburkholderia_fungorum_MAG_05__testmultiplegenomes.RAST.CDS.5939 or Paraburkholderia_fungorum_MAG_05__testmultiplegenomes.RAST.CDS.7493 or Paraburkholderia_fungorum_MAG_05__testmultiplegenomes.RAST.CDS.6796 or Paraburkholderia_fungorum_MAG_05__testmultiplegenomes.RAST.CDS.7078 or Paraburkholderia_fungorum_MAG_05__testmultiplegenomes.RAST.CDS.9015

208. methionyl aminopeptidase (R_rxn12634)
   H2O + L glycinylglutamate ⇌ L-Glutamate + Glycine  (cytosol)
   Genes: (Paraburkholderia_fungorum_MAG_05__testmultiplegenomes.RAST.CDS.728 or Paraburkholderia_fungorum_MAG_05__testmultiplegenomes.RAST.CDS.1322) or Paraburkholderia_fungorum_MAG_05__testmultiplegenomes.RAST.CDS.4983 or Paraburkholderia_fungorum_MAG_05__testmultiplegenomes.RAST.CDS.7431 or Paraburkholderia_fungorum_MAG_05__testmultiplegenomes.RAST.CDS.4149 or Paraburkholderia_fungorum_MAG_05__testmultiplegenomes.RAST.CDS.1255 or Paraburkholderia_fungorum_MAG_05__testmultiplegenomes.RAST.CDS.4983

209. 10 Formyltetrahydrofolate L glutamate ligase ADP forming (R_rxn01210), EC 6.3.2.12, 6.3.2.17
   ATP + L-Glutamate + 10-Formyltetrahydrofolate → H+ + ADP + Phosphate + 10-Formyltetrahydrofolyl L-glutamate  (cytosol)
   Genes: (Paraburkholderia_fungorum_MAG_05__testmultiplegenomes.RAST.CDS.2272 or Paraburkholderia_fungorum_MAG_05__testmultiplegenomes.RAST.CDS.2749) and (Paraburkholderia_fungorum_MAG_05__testmultiplegenomes.RAST.CDS.2272 or Paraburkholderia_fungorum_MAG_05__testmultiplegenomes.RAST.CDS.2749)

210. gamma glutamyltranspeptidase family protein (R_rxn02792), EC 2.3.2.2
   H+ + L-Glutamate + L-3-Cyanoalanine → H2O + CO2 + Gamma-Glutamyl-3-aminopropiononitrile  (cytosol)
   Genes: Paraburkholderia_fungorum_MAG_05__testmultiplegenomes.RAST.CDS.4503 or Paraburkholderia_fungorum_MAG_05__testmultiplegenomes.RAST.CDS.9644 or Paraburkholderia_fungorum_MAG_05__testmultiplegenomes.RAST.CDS.3223 or Paraburkholderia_fungorum_MAG_05__testmultiplegenomes.RAST.CDS.1241 or Paraburkholderia_fungorum_MAG_05__testmultiplegenomes.RAST.CDS.2715

211. methionyl aminopeptidase (R_rxn12640)
   H2O + alaglu ⇌ L-Glutamate + L-Alanine  (cytosol)
   Genes: (Paraburkholderia_fungorum_MAG_05__testmultiplegenomes.RAST.CDS.1322 or Paraburkholderia_fungorum_MAG_05__testmultiplegenomes.RAST.CDS.728) or Paraburkholderia_fungorum_MAG_05__testmultiplegenomes.RAST.CDS.4983 or Paraburkholderia_fungorum_MAG_05__testmultiplegenomes.RAST.CDS.7431 or Paraburkholderia_fungorum_MAG_05__testmultiplegenomes.RAST.CDS.4149 or Paraburkholderia_fungorum_MAG_05__testmultiplegenomes.RAST.CDS.1255 or Paraburkholderia_fungorum_MAG_05__testmultiplegenomes.RAST.CDS.4983

212. RXN0 6975c (R_rxn12633), EC 3.4.13.18
   H2O + alaasp ⇌ L-Alanine + L-Aspartate  (cytosol)
   Genes: (Paraburkholderia_fungorum_MAG_05__testmultiplegenomes.RAST.CDS.1322 or Paraburkholderia_fungorum_MAG_05__testmultiplegenomes.RAST.CDS.728) or Paraburkholderia_fungorum_MAG_05__testmultiplegenomes.RAST.CDS.4983 or Paraburkholderia_fungorum_MAG_05__testmultiplegenomes.RAST.CDS.7431 or Paraburkholderia_fungorum_MAG_05__testmultiplegenomes.RAST.CDS.4149 or Paraburkholderia_fungorum_MAG_05__testmultiplegenomes.RAST.CDS.1255 or Paraburkholderia_fungorum_MAG_05__testmultiplegenomes.RAST.CDS.4983

213. methionyl aminopeptidase (R_rxn12636)
   H2O + H+ + metala ⇌ L-Methionine + L-Alanine  (cytosol)
   Genes: (Paraburkholderia_fungorum_MAG_05__testmultiplegenomes.RAST.CDS.1322 or Paraburkholderia_fungorum_MAG_05__testmultiplegenomes.RAST.CDS.728) or Paraburkholderia_fungorum_MAG_05__testmultiplegenomes.RAST.CDS.4983 or Paraburkholderia_fungorum_MAG_05__testmultiplegenomes.RAST.CDS.7431 or Paraburkholderia_fungorum_MAG_05__testmultiplegenomes.RAST.CDS.4149 or Paraburkholderia_fungorum_MAG_05__testmultiplegenomes.RAST.CDS.1255 or Paraburkholderia_fungorum_MAG_05__testmultiplegenomes.RAST.CDS.4983

214. RXN0 6976c (R_rxn12639), EC 3.4.13.18
   H2O + alagln ⇌ L-Glutamine + L-Alanine  (cytosol)
   Genes: (Paraburkholderia_fungorum_MAG_05__testmultiplegenomes.RAST.CDS.728 or Paraburkholderia_fungorum_MAG_05__testmultiplegenomes.RAST.CDS.1322) or Paraburkholderia_fungorum_MAG_05__testmultiplegenomes.RAST.CDS.4983 or Paraburkholderia_fungorum_MAG_05__testmultiplegenomes.RAST.CDS.7431 or Paraburkholderia_fungorum_MAG_05__testmultiplegenomes.RAST.CDS.4149 or Paraburkholderia_fungorum_MAG_05__testmultiplegenomes.RAST.CDS.1255 or Paraburkholderia_fungorum_MAG_05__testmultiplegenomes.RAST.CDS.4983

215. RXN0 6977c (R_rxn12641), EC 3.4.13.18
   H2O + L-alanylglycine ⇌ L-Alanine + Glycine  (cytosol)
   Genes: (Paraburkholderia_fungorum_MAG_05__testmultiplegenomes.RAST.CDS.1322 or Paraburkholderia_fungorum_MAG_05__testmultiplegenomes.RAST.CDS.728) or Paraburkholderia_fungorum_MAG_05__testmultiplegenomes.RAST.CDS.4983 or Paraburkholderia_fungorum_MAG_05__testmultiplegenomes.RAST.CDS.7431 or Paraburkholderia_fungorum_MAG_05__testmultiplegenomes.RAST.CDS.4149 or Paraburkholderia_fungorum_MAG_05__testmultiplegenomes.RAST.CDS.1255 or Paraburkholderia_fungorum_MAG_05__testmultiplegenomes.RAST.CDS.4983

216. RXN0 6978c (R_rxn12642), EC 3.4.13.18
   H2O + L alaninylhistidine ⇌ L-Alanine + L-Histidine  (cytosol)
   Genes: (Paraburkholderia_fungorum_MAG_05__testmultiplegenomes.RAST.CDS.728 or Paraburkholderia_fungorum_MAG_05__testmultiplegenomes.RAST.CDS.1322) or Paraburkholderia_fungorum_MAG_05__testmultiplegenomes.RAST.CDS.4983 or Paraburkholderia_fungorum_MAG_05__testmultiplegenomes.RAST.CDS.7431 or Paraburkholderia_fungorum_MAG_05__testmultiplegenomes.RAST.CDS.4149 or Paraburkholderia_fungorum_MAG_05__testmultiplegenomes.RAST.CDS.1255 or Paraburkholderia_fungorum_MAG_05__testmultiplegenomes.RAST.CDS.4983

217. methionyl aminopeptidase (R_rxn12644)
   H2O + L alaninylthreonine ⇌ L-Alanine + L-Threonine  (cytosol)
   Genes: (Paraburkholderia_fungorum_MAG_05__testmultiplegenomes.RAST.CDS.728 or Paraburkholderia_fungorum_MAG_05__testmultiplegenomes.RAST.CDS.1322) or Paraburkholderia_fungorum_MAG_05__testmultiplegenomes.RAST.CDS.4983 or Paraburkholderia_fungorum_MAG_05__testmultiplegenomes.RAST.CDS.7431 or Paraburkholderia_fungorum_MAG_05__testmultiplegenomes.RAST.CDS.4149 or Paraburkholderia_fungorum_MAG_05__testmultiplegenomes.RAST.CDS.1255 or Paraburkholderia_fungorum_MAG_05__testmultiplegenomes.RAST.CDS.4983

218. RXN0 6974c (R_rxn12635), EC 3.4.13.18
   H2O + L Glycinylmethionine ⇌ L-Methionine + Glycine  (cytosol)
   Genes: (Paraburkholderia_fungorum_MAG_05__testmultiplegenomes.RAST.CDS.728 or Paraburkholderia_fungorum_MAG_05__testmultiplegenomes.RAST.CDS.1322) or Paraburkholderia_fungorum_MAG_05__testmultiplegenomes.RAST.CDS.4983 or Paraburkholderia_fungorum_MAG_05__testmultiplegenomes.RAST.CDS.7431 or Paraburkholderia_fungorum_MAG_05__testmultiplegenomes.RAST.CDS.4149 or Paraburkholderia_fungorum_MAG_05__testmultiplegenomes.RAST.CDS.1255 or Paraburkholderia_fungorum_MAG_05__testmultiplegenomes.RAST.CDS.4983

219. RXN0 6987c (R_rxn12637), EC 3.4.13.18
   H2O + glyasp ⇌ L-Aspartate + Glycine  (cytosol)
   Genes: (Paraburkholderia_fungorum_MAG_05__testmultiplegenomes.RAST.CDS.1322 or Paraburkholderia_fungorum_MAG_05__testmultiplegenomes.RAST.CDS.728) or Paraburkholderia_fungorum_MAG_05__testmultiplegenomes.RAST.CDS.4983 or Paraburkholderia_fungorum_MAG_05__testmultiplegenomes.RAST.CDS.7431 or Paraburkholderia_fungorum_MAG_05__testmultiplegenomes.RAST.CDS.4149 or Paraburkholderia_fungorum_MAG_05__testmultiplegenomes.RAST.CDS.1255 or Paraburkholderia_fungorum_MAG_05__testmultiplegenomes.RAST.CDS.4983

220. methionyl aminopeptidase (R_rxn12645)
   H2O + glyasn ⇌ Glycine + L-Asparagine  (cytosol)
   Genes: (Paraburkholderia_fungorum_MAG_05__testmultiplegenomes.RAST.CDS.728 or Paraburkholderia_fungorum_MAG_05__testmultiplegenomes.RAST.CDS.1322) or Paraburkholderia_fungorum_MAG_05__testmultiplegenomes.RAST.CDS.4983 or Paraburkholderia_fungorum_MAG_05__testmultiplegenomes.RAST.CDS.7431 or Paraburkholderia_fungorum_MAG_05__testmultiplegenomes.RAST.CDS.4149 or Paraburkholderia_fungorum_MAG_05__testmultiplegenomes.RAST.CDS.1255 or Paraburkholderia_fungorum_MAG_05__testmultiplegenomes.RAST.CDS.4983

221. RXN0 6983c (R_rxn12646), EC 3.4.13.18
   H2O + L glycinylglutamine ⇌ L-Glutamine + Glycine  (cytosol)
   Genes: (Paraburkholderia_fungorum_MAG_05__testmultiplegenomes.RAST.CDS.728 or Paraburkholderia_fungorum_MAG_05__testmultiplegenomes.RAST.CDS.1322) or Paraburkholderia_fungorum_MAG_05__testmultiplegenomes.RAST.CDS.4983 or Paraburkholderia_fungorum_MAG_05__testmultiplegenomes.RAST.CDS.7431 or Paraburkholderia_fungorum_MAG_05__testmultiplegenomes.RAST.CDS.4149 or Paraburkholderia_fungorum_MAG_05__testmultiplegenomes.RAST.CDS.1255 or Paraburkholderia_fungorum_MAG_05__testmultiplegenomes.RAST.CDS.4983

222. Gly Cys aminopeptidase (R_rxn12844), EC 3.4.11.2
   H2O + glycys ⇌ Glycine + L-Cysteine  (cytosol)
   Genes: (Paraburkholderia_fungorum_MAG_05__testmultiplegenomes.RAST.CDS.1322 or Paraburkholderia_fungorum_MAG_05__testmultiplegenomes.RAST.CDS.728) or Paraburkholderia_fungorum_MAG_05__testmultiplegenomes.RAST.CDS.4983 or Paraburkholderia_fungorum_MAG_05__testmultiplegenomes.RAST.CDS.7431 or Paraburkholderia_fungorum_MAG_05__testmultiplegenomes.RAST.CDS.4149 or Paraburkholderia_fungorum_MAG_05__testmultiplegenomes.RAST.CDS.1255 or Paraburkholderia_fungorum_MAG_05__testmultiplegenomes.RAST.CDS.4983

223. Gly Leu aminopeptidase (R_rxn12845), EC 3.4.11.2
   H2O + Glycylleucine ⇌ Glycine + L-Leucine  (cytosol)
   Genes: (Paraburkholderia_fungorum_MAG_05__testmultiplegenomes.RAST.CDS.1322 or Paraburkholderia_fungorum_MAG_05__testmultiplegenomes.RAST.CDS.728) or Paraburkholderia_fungorum_MAG_05__testmultiplegenomes.RAST.CDS.4983 or Paraburkholderia_fungorum_MAG_05__testmultiplegenomes.RAST.CDS.7431 or Paraburkholderia_fungorum_MAG_05__testmultiplegenomes.RAST.CDS.4149 or Paraburkholderia_fungorum_MAG_05__testmultiplegenomes.RAST.CDS.1255 or Paraburkholderia_fungorum_MAG_05__testmultiplegenomes.RAST.CDS.4983

224. Gly Phe aminopeptidase (R_rxn12846), EC 3.4.11.2
   H2O + Glycylphenylalanine ⇌ Glycine + L-Phenylalanine  (cytosol)
   Genes: (Paraburkholderia_fungorum_MAG_05__testmultiplegenomes.RAST.CDS.728 or Paraburkholderia_fungorum_MAG_05__testmultiplegenomes.RAST.CDS.1322) or Paraburkholderia_fungorum_MAG_05__testmultiplegenomes.RAST.CDS.4983 or Paraburkholderia_fungorum_MAG_05__testmultiplegenomes.RAST.CDS.7431 or Paraburkholderia_fungorum_MAG_05__testmultiplegenomes.RAST.CDS.4149 or Paraburkholderia_fungorum_MAG_05__testmultiplegenomes.RAST.CDS.1255 or Paraburkholderia_fungorum_MAG_05__testmultiplegenomes.RAST.CDS.4983

225. Gly Try aminopeptidase (R_rxn12847), EC 3.4.11.2
   H2O + glytyr ⇌ Glycine + L-Tyrosine  (cytosol)
   Genes: (Paraburkholderia_fungorum_MAG_05__testmultiplegenomes.RAST.CDS.728 or Paraburkholderia_fungorum_MAG_05__testmultiplegenomes.RAST.CDS.1322) or Paraburkholderia_fungorum_MAG_05__testmultiplegenomes.RAST.CDS.4983 or Paraburkholderia_fungorum_MAG_05__testmultiplegenomes.RAST.CDS.7431 or Paraburkholderia_fungorum_MAG_05__testmultiplegenomes.RAST.CDS.4149 or Paraburkholderia_fungorum_MAG_05__testmultiplegenomes.RAST.CDS.1255 or Paraburkholderia_fungorum_MAG_05__testmultiplegenomes.RAST.CDS.4983

226. L phenylalanine tetrahydrobiopterin oxygen oxidoreductase4 hydroxylating (R_rxn04989), EC 1.14.16.1
   O2 + L-Phenylalanine + Tetrahydrobiopterin → L-Tyrosine + Tetrahydrobiopterin-4a-carbinolamine  (cytosol)
   Genes: Paraburkholderia_fungorum_MAG_05__testmultiplegenomes.RAST.CDS.4742

227. 4a hydroxytetrahydrobiopterin hydro lyase (R_rxn03236), EC 4.2.1.96
   Tetrahydrobiopterin-4a-carbinolamine ⇌ H2O + 6,7-Dihydrobiopterin  (cytosol)
   Genes: Paraburkholderia_fungorum_MAG_05__testmultiplegenomes.RAST.CDS.4743

228. L methionine thioredoxin disulfide S oxidoreductase L methionine R S oxide forming (R_rxn07439), EC 1.8.4.14
   H2O + L-Methionine + Oxidized thioredoxin ⇌ Reduced thioredoxin + L-methionine-R-sulfoxide  (cytosol)
   Genes: Paraburkholderia_fungorum_MAG_05__testmultiplegenomes.RAST.CDS.8395

229. AMP sulfite thioredoxin disulfide oxidoreductaseadenosine 5 phosphosulfate forming (R_rxn05256), EC 1.8.4.10
   Adenosine 5'-phosphosulfate + Reduced thioredoxin → H+ + AMP + Sulfite + Oxidized thioredoxin  (cytosol)
   Genes: Paraburkholderia_fungorum_MAG_05__testmultiplegenomes.RAST.CDS.9416

230. phosphoadenylyl sulfate reductase glutaredoxin (R_rxn09069), EC 1.8.4.8
   3'-Phosphoadenylyl sulfate + grxr ⇌ H+ + Sulfite + Adenosine 3',5'-bisphosphate + grxo  (cytosol)
   Genes: Paraburkholderia_fungorum_MAG_05__testmultiplegenomes.RAST.CDS.5266

231. ribonucleoside diphosphate reductase GDP glutaredoxin (R_rxn09232)
   GDP + grxr ⇌ H2O + DGDP + grxo  (cytosol)
   Genes: Paraburkholderia_fungorum_MAG_05__testmultiplegenomes.RAST.CDS.5266

232. ribonucleoside diphosphate reductase UDP glutaredoxin (R_rxn09234)
   UDP + grxr ⇌ H2O + DUDP + grxo  (cytosol)
   Genes: Paraburkholderia_fungorum_MAG_05__testmultiplegenomes.RAST.CDS.5266

233. peptide methionine thioredoxin disulfide S oxidoreductase (R_rxn07438), EC 1.8.4.12
   H2O + Oxidized thioredoxin + peptmet_L ⇌ Reduced thioredoxin + peptmetox_L  (cytosol)
   Genes: Paraburkholderia_fungorum_MAG_05__testmultiplegenomes.RAST.CDS.8955 or Paraburkholderia_fungorum_MAG_05__testmultiplegenomes.RAST.CDS.3389

234. hydrogen peroxide reductase thioredoxin (R_rxn09296), EC 1.11.1.-
   Hydrogen peroxide + Reduced thioredoxin → 2 H2O + Oxidized thioredoxin  (cytosol)
   Genes: Paraburkholderia_fungorum_MAG_05__testmultiplegenomes.RAST.CDS.471

235. protein dithiol NADP plus oxidoreductase (R_rxn06526), EC 1.8.1.8
   NADP+ + prodthl ⇌ H+ + NADPH + prodslfd  (cytosol)
   Genes: Paraburkholderia_fungorum_MAG_05__testmultiplegenomes.RAST.CDS.937 or Paraburkholderia_fungorum_MAG_05__testmultiplegenomes.RAST.CDS.8648 or Paraburkholderia_fungorum_MAG_05__testmultiplegenomes.RAST.CDS.8011 or Paraburkholderia_fungorum_MAG_05__testmultiplegenomes.RAST.CDS.5337 or Paraburkholderia_fungorum_MAG_05__testmultiplegenomes.RAST.CDS.3503

236. GcpE protein nuclear gene for chloroplast product (R_rxn06991), EC 1.17.4.3
   2-C-methyl-D-erythritol 2,4-cyclodiphosphate + prodthl → H2O + 1-hydroxy-2-methyl-2-(E)-butenyl 4-diphosphate + prodslfd  (cytosol)
   Genes: unknown gene

237. 3 hydroxyacyl acyl carrier protein dehydratase n C12 1 (R_rxn07976), EC 4.2.1.61
   (R)-3-hydroxy-cis-dodec-5-enoyl-[acyl-carrier protein] ⇌ H2O + Trans-3-cis-5-dodecenoyl-[acyl-carrier protein]  (cytosol)
   Genes: Paraburkholderia_fungorum_MAG_05__testmultiplegenomes.RAST.CDS.716

238. 3 hydroxyacyl acyl carrier protein dehydratase n C14 1 (R_rxn07977), EC 4.2.1.61
   (R)-3-hydroxy-cis-myristol-7-eoyl-[acyl-carrier protein] ⇌ H2O + Trans-3-cis-7-myristoleoyl-[acyl-carrier protein]  (cytosol)
   Genes: Paraburkholderia_fungorum_MAG_05__testmultiplegenomes.RAST.CDS.716

239. N Acetyl D glucosamineanhydrousN Acetylmuramyl tripeptide amidase periplasm (R_rxn08073)
   H2O + N-Acetyl-D-glucosamine(anhydrous)N-Acetylmuramyl-tripeptide ⇌ L-alanine-D-glutamate-meso-2,6-diaminoheptanedioate + N-Acetyl-D-glucosamine(anhydrous)N-Acetylmuramic acid  (cytosol)
   Genes: Paraburkholderia_fungorum_MAG_05__testmultiplegenomes.RAST.CDS.3414 or Paraburkholderia_fungorum_MAG_05__testmultiplegenomes.RAST.CDS.5080

240. anhydrous N Acetylmuramyl tripeptide amidase (R_rxn08123)
   H2O + 1,6-anhydrous-N-Acetylmuramyl-tripeptide ⇌ L-alanine-D-glutamate-meso-2,6-diaminoheptanedioate + 1,6-anhydrous-N-Acetylmuramate  (cytosol)
   Genes: Paraburkholderia_fungorum_MAG_05__testmultiplegenomes.RAST.CDS.3414 or Paraburkholderia_fungorum_MAG_05__testmultiplegenomes.RAST.CDS.5080

241. anhydrous N Acetylmuramyl tetrapeptide amidase (R_rxn08124)
   H2O + 1,6-anhydrous-N-Acetylmuramyl-tetrapeptide ⇌ 1,6-anhydrous-N-Acetylmuramate + L-alanine-D-glutamate-meso-2,6-diaminoheptanedioate-D-alanine  (cytosol)
   Genes: Paraburkholderia_fungorum_MAG_05__testmultiplegenomes.RAST.CDS.3414 or Paraburkholderia_fungorum_MAG_05__testmultiplegenomes.RAST.CDS.5080

242. UDP N acetylmuramate L alanyl gamma D glutamyl meso diaminopimelate D alanine ligase (R_rxn09360)
   ATP + UDP-N-acetylmuramate + L-alanine-D-glutamate-meso-2,6-diaminoheptanedioate-D-alanine → H+ + ADP + Phosphate + UDP-N-acetylmuramoyl-L-alanyl-D-gamma-glutamyl-meso-2,6-diaminopimelate-D-alanine  (cytosol)
   Genes: Paraburkholderia_fungorum_MAG_05__testmultiplegenomes.RAST.CDS.3396

243. UDP N acetylmuramoyl L alanyl D gamma glutamyl meso 2 6 diaminopimelate D alanine L D carboxypeptidase (R_rxn09359)
   H2O + UDP-N-acetylmuramoyl-L-alanyl-D-gamma-glutamyl-meso-2,6-diaminopimelate-D-alanine ⇌ D-Alanine + UDP-N-acetylmuramoyl-L-alanyl-D-gamma-glutamyl-meso-2,6-diaminopimelate  (cytosol)
   Genes: Paraburkholderia_fungorum_MAG_05__testmultiplegenomes.RAST.CDS.566

244. murein D D carboxypeptidase murein5px4p periplasm (R_rxn08890), EC 3.4.16.4
   H2O + Two disacharide linked murein units, pentapeptide crosslinked tetrapeptide (A2pm->D-ala) (middle of chain) ⇌ D-Alanine + Two disacharide linked murein units, tetrapeptide corsslinked tetrapeptide (A2pm->D-ala) (middle of chain)  (cytosol)
   Genes: Paraburkholderia_fungorum_MAG_05__testmultiplegenomes.RAST.CDS.5687 or Paraburkholderia_fungorum_MAG_05__testmultiplegenomes.RAST.CDS.5226

245. murein D D carboxypeptidase murein5p4p periplasm (R_rxn08893), EC 3.4.16.4
   H2O + Two linked disacharide pentapeptide and tetrapeptide murein units (uncrosslinked, middle of chain) ⇌ D-Alanine + Two linked disacharide tetrapeptide murein units (uncrosslinked, middle of chain)  (cytosol)
   Genes: Paraburkholderia_fungorum_MAG_05__testmultiplegenomes.RAST.CDS.5687 or Paraburkholderia_fungorum_MAG_05__testmultiplegenomes.RAST.CDS.5226

246. D alanine polyphosphoribitol ligase (R_rxn10191), EC 6.1.1.13
   45 ATP + 45 D-Alanine + prl45tca → 90 H+ + 45 Diphosphate + 45 AMP + prl45tcaala  (cytosol)
   Genes: Paraburkholderia_fungorum_MAG_05__testmultiplegenomes.RAST.CDS.5930

247. 1 6 anhydrous N Acetylmuramate kinase (R_rxn08136)
   ATP + H2O + 1,6-anhydrous-N-Acetylmuramate → ADP + N-acetylmuramate 6-phosphate  (cytosol)
   Genes: Paraburkholderia_fungorum_MAG_05__testmultiplegenomes.RAST.CDS.3184

248. 1 tetradecanoyl sn glycerol 3 phosphate O acyltransferase n C14 0 (R_rxn08084), EC 2.3.1.51
   H+ + Myristoyl-ACP (n-C14:0ACP) + 1-tetradecanoyl-sn-glycerol 3-phosphate → ACP + 1,2-ditetradecanoyl-sn-glycerol 3-phosphate  (cytosol)
   Genes: Paraburkholderia_fungorum_MAG_05__testmultiplegenomes.RAST.CDS.2932

249. CDP diacylglycerol synthetase n C14 0 (R_rxn08307), EC 2.7.7.41
   CTP + 1,2-ditetradecanoyl-sn-glycerol 3-phosphate → H+ + Diphosphate + CDP-1,2-ditetradecanoylglycerol  (cytosol)
   Genes: Paraburkholderia_fungorum_MAG_05__testmultiplegenomes.RAST.CDS.722

250. CDP Diacylglycerol pyrophostatase n C14 0 (R_rxn08200), EC 3.6.1.26
   H2O + CDP-1,2-ditetradecanoylglycerol → H+ + CMP + 1,2-ditetradecanoyl-sn-glycerol 3-phosphate  (cytosol)
   Genes: Paraburkholderia_fungorum_MAG_05__testmultiplegenomes.RAST.CDS.5365

251. 1 octadec 7 enoyl sn glycerol 3 phosphate O acyltransferase n C18 1 (R_rxn08089), EC 2.3.1.51
   H+ + 1-octadec-11-enoyl-sn-glycerol 3-phosphate + Cis-octadec-11-enoyl-[acyl-carrier protein] (n-C18:1) → ACP + 1,2-dioctadec-11-enoyl-sn-glycerol 3-phosphate  (cytosol)
   Genes: Paraburkholderia_fungorum_MAG_05__testmultiplegenomes.RAST.CDS.2932

252. diacylglycerol kinase n C18 1 (R_rxn08300), EC 2.7.1.107
   ATP + 1,2-Diacyl-sn-glycerol (dioctadec-11-enoyl, n-C18:1) ⇌ ADP + 1,2-dioctadec-11-enoyl-sn-glycerol 3-phosphate  (cytosol)
   Genes: Paraburkholderia_fungorum_MAG_05__testmultiplegenomes.RAST.CDS.8357

253. CDP diacylglycerol synthetase n C18 1 (R_rxn08312), EC 2.7.7.41
   CTP + 1,2-dioctadec-11-enoyl-sn-glycerol 3-phosphate → H+ + Diphosphate + CDP-1,2-dioctadec-11-enoylglycerol  (cytosol)
   Genes: Paraburkholderia_fungorum_MAG_05__testmultiplegenomes.RAST.CDS.722

254. CDP Diacylglycerol pyrophostatase n C18 1 (R_rxn08205), EC 3.6.1.26
   H2O + CDP-1,2-dioctadec-11-enoylglycerol → H+ + CMP + 1,2-dioctadec-11-enoyl-sn-glycerol 3-phosphate  (cytosol)
   Genes: Paraburkholderia_fungorum_MAG_05__testmultiplegenomes.RAST.CDS.5365

255. 4 amino 2 methyl 5 phosphomethylpyrimidine synthetase (R_rxn08131)
   H2O + NAD+ + 5-amino-1-(5-phospho-D-ribosyl)imidazole ⇌ 4 H+ + NADH + 2 Formate + 4-Amino-2-methyl-5-phosphomethylpyrimidine  (cytosol)
   Genes: Paraburkholderia_fungorum_MAG_05__testmultiplegenomes.RAST.CDS.2419

256. P1 P5 bis5 adenosylpentaphosphate nucleotidohydrolase ATP forming (R_rxn08137), EC 3.6.1.61
   H2O + P1,P5-Bis(5'-adenosyl) pentaphosphate ⇌ ATP + ADP  (cytosol)
   Genes: Paraburkholderia_fungorum_MAG_05__testmultiplegenomes.RAST.CDS.2933

257. L allo threonine dehydrogenase (R_rxn08172)
   NADP+ + L-Allo-threonine ⇌ H+ + NADPH + L-2-Amino-3-oxobutanoate  (cytosol)
   Genes: Paraburkholderia_fungorum_MAG_05__testmultiplegenomes.RAST.CDS.5516

258. diacylglycerol kinase n C12 0 (R_rxn08294), EC 2.7.1.107
   ATP + 1,2-Diacyl-sn-glycerol (didodecanoyl, n-C12:0) → ADP + 1,2-didodecanoyl-sn-glycerol 3-phosphate  (cytosol)
   Genes: Paraburkholderia_fungorum_MAG_05__testmultiplegenomes.RAST.CDS.8357

259. CDP diacylglycerol synthetase n C12 0 (R_rxn08306), EC 2.7.7.41
   CTP + 1,2-didodecanoyl-sn-glycerol 3-phosphate → H+ + Diphosphate + CDP-1,2-didodecanoylglycerol  (cytosol)
   Genes: Paraburkholderia_fungorum_MAG_05__testmultiplegenomes.RAST.CDS.722

260. CDP Diacylglycerol pyrophostatase n C12 0 (R_rxn08199), EC 3.6.1.26
   H2O + CDP-1,2-didodecanoylglycerol → H+ + CMP + 1,2-didodecanoyl-sn-glycerol 3-phosphate  (cytosol)
   Genes: Paraburkholderia_fungorum_MAG_05__testmultiplegenomes.RAST.CDS.5365

261. diacylglycerol kinase n C14 0 (R_rxn08295), EC 2.7.1.107
   ATP + 1,2-Diacyl-sn-glycerol (ditetradecanoyl, n-C14:0) → ADP + 1,2-ditetradecanoyl-sn-glycerol 3-phosphate  (cytosol)
   Genes: Paraburkholderia_fungorum_MAG_05__testmultiplegenomes.RAST.CDS.8357